# Caprolactam degradation - Amycolatopsis methanolica
KEGG pathway amq00930
Organism: Amycolatopsis methanolica (Prokaryotes > Bacteria > Actinomycetota > Amycolatopsis)
Derived from the reference map by orthology, which does not show that the pathway is active here.
Class: Metabolism > Xenobiotics biodegradation and metabolism

Reactions
Cyclohexanone => epsilon-Caprolactone. Cyclohexanone + Oxygen + NADPH + H+ <=> epsilon-Caprolactone + NADP+ + H2O (R02231, EC 1.14.13.22). Catalysed by cyclohexanone monooxygenase: AMETH_3876.
epsilon-Caprolactone => 6-Hydroxyhexanoic acid. epsilon-Caprolactone + H2O <=> 6-Hydroxyhexanoic acid (R03751, EC 3.1.1.83). Catalysed by epsilon-lactone hydrolase: AMETH_2426, AMETH_3877.
Adipate semialdehyde => Adipate. Adipate semialdehyde + NADP+ + H2O <=> Adipate + NADPH + H+ (R05099, EC 1.2.1.4). Catalysed by NADP-dependent aldehyde dehydrogenase: AMETH_6878.
5-Carboxy-2-pentenoyl-CoA => (3S)-3-Hydroxyadipyl-CoA. 5-Carboxy-2-pentenoyl-CoA + H2O <=> (3S)-3-Hydroxyadipyl-CoA (R06942, EC 4.2.1.17). Catalysed by enoyl-CoA hydratase: paaG (AMETH_0503), paaG (AMETH_5522); 3-hydroxyacyl-CoA dehydrogenase / enoyl-CoA hydratase / 3-hydroxybutyryl-CoA epimerase: fadB (AMETH_5716), fadB (AMETH_4554).
(3S)-3-Hydroxyadipyl-CoA => 3-Oxoadipyl-CoA. (3S)-3-Hydroxyadipyl-CoA + NAD+ <=> 3-Oxoadipyl-CoA + NADH + H+ (R06941, EC 1.1.1.35). Catalysed by 3-hydroxyacyl-CoA dehydrogenase / enoyl-CoA hydratase / 3-hydroxybutyryl-CoA epimerase: fadB.

Compounds on the reference map, across all species
Cyclohexanone; Cyclohexylamine; Cyclohexanol; 2-Hydroxycyclohexan-1-one; N-(6-Aminohexanoyl)-6-aminohexanoate; epsilon-Caprolactone; 3-Oxoadipyl-CoA; 6-Aminohexanoate; Cyclohexylsulfamate; 6-Hydroxyhexan-6-olide; trans-1,2-Cyclohexanediol; 1,8-Diazacyclotetradecane-2,9-dione; Adipate semialdehyde; 6-Hydroxyhexanoic acid; Adipate; Cyclohexane-1,2-dione; epsilon-Caprolactam; Cyclohexane; N-Cyclohexylformamide; Cyclohexyl isocyanide; cis-1,2-Cyclohexanediol; Adipyl-CoA; 5-Carboxy-2-pentenoyl-CoA; (3S)-3-Hydroxyadipyl-CoA; [N-(6-Aminohexanoyl)]n; 6-Aminohexanoate cyclic oligomer

Related pathways
Benzoate degradation
